Organism: Gossypium hirsutum
Source: MapMan bin assignment (PLAZA 5.0)

Genes assigned to this bin (4):
Gohir.A08G032200, Gohir.A08G133000, Gohir.D08G043100, Gohir.D08G154300

MapMan bin: Coenzyme metabolism > coenzyme A biosynthesis > pantothenate biosynthesis > ketopantoate hydroxymethyltransferase
Identifier: 7.4.1.1
Parent bin: Coenzyme metabolism > coenzyme A biosynthesis > pantothenate biosynthesis
